Organism: Dioscorea dumetorum
Source: MapMan bin assignment (PLAZA 5.0)

Protein (4):
DDU002G0657, DDU049G0361, DDU274G0522, DDU316G0037

MapMan bin: Cytoskeleton organisation > microtubular network > microtubule dynamics > microtubule (MT) plus-end-tracking
Identifier: 20.1.5.1
Parent bin: Cytoskeleton organisation > microtubular network > microtubule dynamics
Child terms with annotated genes: Cytoskeleton organisation > microtubular network > microtubule dynamics > microtubule (MT) plus-end-tracking > MT plus-end-tracking protein (EB1) (4)
